MapMan bin: Lipid metabolism > fatty acid biosynthesis > acetyl-CoA carboxylation
Species: Petunia axillaris
Database: MapMan bin assignment (PLAZA 5.0)
Identifier: 5.1.3
Parent bin: Lipid metabolism > fatty acid biosynthesis
Child terms with annotated genes: Lipid metabolism > fatty acid biosynthesis > acetyl-CoA carboxylation > monomeric acetyl-CoA carboxylase (3); Lipid metabolism > fatty acid biosynthesis > acetyl-CoA carboxylation > polymeric acetyl-CoA carboxylase complex (9)

Lipid metabolism > fatty acid biosynthesis > acetyl-CoA carboxylation > monomeric acetyl-CoA carboxylase (3):
Peaxi162Scf00030g01821 Peaxi162Scf00310g00211 Peaxi162Scf00160g01527

Lipid metabolism > fatty acid biosynthesis > acetyl-CoA carboxylation > polymeric acetyl-CoA carboxylase complex (9):
Peaxi162Scf00284g00223, Peaxi162Scf00207g00749, Peaxi162Scf00013g00635, Peaxi162Scf00021g02414, Peaxi162Scf01064g00230, Peaxi162Scf00056g00313, Peaxi162Scf00141g00125, Peaxi162Scf00353g00743, Peaxi162Scf00304g00222
